Organism: Calamus simplicifolius
Source: MapMan bin assignment (PLAZA 5.0)

Component Tic20-I/IV (4):
CALSI_Maker00032769, CALSI_Maker00043646, CALSI_Maker00016029, CALSI_Maker00002328

Component Tic100 (1):
CALSI_Maker00014655

Component Tic56 (1):
CALSI_Maker00023739

MapMan bin: Protein translocation > chloroplast > inner envelope TIC translocation system > TIC-20 complex
Identifier: 23.1.3.1
Parent bin: Protein translocation > chloroplast > inner envelope TIC translocation system
Child terms with annotated genes: Protein translocation > chloroplast > inner envelope TIC translocation system > TIC-20 complex > component Tic20-I/IV (4); Protein translocation > chloroplast > inner envelope TIC translocation system > TIC-20 complex > component Tic100 (1); Protein translocation > chloroplast > inner envelope TIC translocation system > TIC-20 complex > component Tic56 (1)
